# Tyrosine metabolism - Acidihalobacter aeolianus
KEGG pathway aaeo00350
Organism: Acidihalobacter aeolianus (Prokaryotes > Bacteria > other Gammaproteobacteria > Acidihalobacter)
Genes are placed on KEGG's reference pathway by orthology. The organism may not use every step.
Class: Metabolism > Amino acid metabolism

[Reactions]
- L-Tyrosine <=> 3-(4-Hydroxyphenyl)pyruvate. L-Tyrosine + 2-Oxoglutarate <=> 3-(4-Hydroxyphenyl)pyruvate + L-Glutamate (R00734, EC 2.6.1.1, 2.6.1.9). Catalysed by aspartate aminotransferase: BJI67_06485; histidinol-phosphate aminotransferase: BJI67_08755.
- Tyramine => 4-Hydroxyphenylacetaldehyde. Tyramine + H2O + Oxygen <=> 4-Hydroxyphenylacetaldehyde + Ammonia + Hydrogen peroxide (R02382, EC 1.4.3.21). Catalysed by primary-amine oxidase: tynA (BJI67_05120).
- 3-(4-Hydroxyphenyl)pyruvate <=> 2-Hydroxy-3-(4-hydroxyphenyl)propenoate (R03342, EC 5.3.2.1). Catalysed by phenylpyruvate tautomerase: BJI67_11035.
- Succinate semialdehyde => Succinate. Succinate semialdehyde + NAD+ + H2O <=> Succinate + NADH + H+ (R00713, EC 1.2.1.16). Catalysed by succinate-semialdehyde dehydrogenase / glutarate-semialdehyde dehydrogenase: BJI67_03375, BJI67_03570.
- Succinate semialdehyde => Succinate. Succinate semialdehyde + NADP+ + H2O <=> Succinate + NADPH + H+ (R00714, EC 1.2.1.16, 1.2.1.79). Catalysed by succinate-semialdehyde dehydrogenase / glutarate-semialdehyde dehydrogenase: BJI67_03375, BJI67_03570.
- Dopamine => 3,4-Dihydroxyphenylacetaldehyde. Dopamine + H2O + Oxygen <=> 3,4-Dihydroxyphenylacetaldehyde + Ammonia + Hydrogen peroxide (R04300, EC 1.4.3.21). Catalysed by primary-amine oxidase: tynA.
- 3,4-Dihydroxyphenylethyleneglycol <=> 3,4-Dihydroxymandelaldehyde. 3,4-Dihydroxyphenylethyleneglycol + NAD+ <=> 3,4-Dihydroxymandelaldehyde + NADH + H+ (R04880, EC 1.1.1.1). Catalysed by S-(hydroxymethyl)glutathione dehydrogenase / alcohol dehydrogenase: BJI67_03505; alcohol dehydrogenase, propanol-preferring: BJI67_04655.
